L-methionine biosynthesis via salvage pathway in Pandoraea horticolens

Class: Amino-acid biosynthesis. Proteins placed by automatic annotation (unreviewed entries).

Other members. Genes: PHO31112_02036 (A0A5E4ULG1)
